NAD biosynthesis in Actinosynnema mirum DSM 43827

Genome GCF_000023245.1 (Actinomycetota); 7 of 9 orthologous groups present.

- NadB, Aspartate oxidase (COG0029; EC 1.4.3.16): AMIR_RS28395 (WP_015804429.1, 538 aa)
  L-aspartate + O2 = iminosuccinate + H2O2
- NadA, Quinolinate synthase (COG0379; EC 2.5.1.72): AMIR_RS28400 (WP_015804430.1, 339 aa)
  iminosuccinate + dihydroxyacetone phosphate = quinolinate + phosphate + 2 H2O + H(+)
- NadC, Nicotinate-nucleotide pyrophosphorylase (COG0157; EC 2.4.2.19): AMIR_RS28390 (WP_015804428.1, 287 aa)
  nicotinate beta-D-ribonucleotide + CO2 + diphosphate = quinolinate + 5-phospho-alpha-D-ribose 1-diphosphate + 2 H(+)
- PncB, Nicotinate phosphoribosyltransferase (COG1488; EC 6.3.4.21): AMIR_RS05035 (WP_041836587.1, 425 aa)
  5-phospho-alpha-D-ribose 1-diphosphate + nicotinate + ATP + H2O = nicotinate beta-D-ribonucleotide + ADP + phosphate + diphosphate
- NadD, Nicotinate mononucleotide adenylyltransferase (COG1057; EC 2.7.7.18): AMIR_RS05995 (WP_015800039.1, 197 aa)
  nicotinate beta-D-ribonucleotide + ATP + H(+) = deamido-NAD(+) + diphosphate
- NadE, NAD+ synthase (COG0171; EC 6.3.1.5): AMIR_RS04540 (WP_012783530.1, 571 aa)
  deamido-NAD(+) + NH4(+) + ATP = AMP + diphosphate + NAD(+) + H(+)
- PncC, Nicotinamide mononucleotide deamidase (COG1546; EC 3.5.1.42): AMIR_RS28730 (WP_041838455.1, 161 aa)
  beta-nicotinamide D-ribonucleotide + H2O = nicotinate beta-D-ribonucleotide + NH4(+)
Not found in this genome: NadR (COG1056), NadR3 (COG3172)
